A KEGG organism pathway
Organism: Saccoglossus kowalevskii (acorn worm) (Eukaryotes > Animals > other Deuterostomes > Hemichordates)
Projected from a reference pathway through KEGG orthologs, so not all of it need apply to this organism.

## Reactions
- 5'-Deoxy-5-fluorocytidine => Doxifluridine (JP19/INN). 5'-Deoxy-5-fluorocytidine + H2O <=> 5'-Deoxy-5-fluorouridine + Ammonia (R08221, EC 3.5.4.5). Catalysed by cytidine deaminase: 100378351, 102801840, 102806530.
- Doxifluridine (JP19/INN) => Fluorouracil (JP19/USP/INN). 5'-Deoxy-5-fluorouridine + Orthophosphate <=> 5-FU + 5-Deoxyribose-1-phosphate (R08222, EC 2.4.2.4). Catalysed by thymidine phosphorylase: 102810193.
- Fluorouracil (JP19/USP/INN) => 5,6-Dihydro-5-fluorouracil. 5-FU + NADPH + H+ <=> 5,6-Dihydro-5-fluorouracil + NADP+ (R08226, EC 1.3.1.2). Catalysed by dihydropyrimidine dehydrogenase (NADP+): 100374659.
- 5,6-Dihydro-5-fluorouracil => alpha-Fluoro-beta-ureidopropionic acid. 5,6-Dihydro-5-fluorouracil + H2O <=> alpha-Fluoro-beta-ureidopropionic acid (R08227, EC 3.5.2.2). Catalysed by dihydropyrimidinase: 100372131.
- alpha-Fluoro-beta-ureidopropionic acid => alpha-Fluoro-beta-alanine. alpha-Fluoro-beta-ureidopropionic acid + H2O <=> alpha-Fluoro-beta-alanine + CO2 + Ammonia (R08228, EC 3.5.1.6). Catalysed by beta-ureidopropionase: 100374438.
- Fluorouracil (JP19/USP/INN) <=> 5-Fluorouridine. 5-FU + alpha-D-Ribose 1-phosphate <=> 5-Fluorouridine + Orthophosphate (R08229, EC 2.4.2.3). Catalysed by uridine phosphorylase: 100373558.
- 5-Fluorouridine => 5-Fluorouridine monophosphate. 5-Fluorouridine + ATP <=> 5-Fluorouridine monophosphate + ADP (R08232, EC 2.7.1.48). Catalysed by uridine kinase: 102805557, 102807335.
- 5-Fluorouridine monophosphate => 5-Fluorouridine diphosphate. ATP + 5-Fluorouridine monophosphate <=> ADP + 5-Fluorouridine diphosphate (R11891, EC 2.7.4.14). Catalysed by UMP-CMP kinase: 100367240.
- 5-Fluorouridine diphosphate => 5-Fluorodeoxyuridine diphosphate. 5-Fluorodeoxyuridine diphosphate + Thioredoxin disulfide + H2O <=> 5-Fluorouridine diphosphate + Thioredoxin (R11893, EC 1.17.4.1). Catalysed by ribonucleoside-diphosphate reductase subunit M1: RRM1 (100373543); ribonucleoside-diphosphate reductase subunit M2: 100366569, 100368163, 100378792.
- 5-Fluorodeoxyuridine diphosphate => 5-Fluorodeoxyuridine triphosphate. ATP + 5-Fluorodeoxyuridine diphosphate <=> ADP + 5-Fluorodeoxyuridine triphosphate (R11895, EC 2.7.4.6). Catalysed by nucleoside-diphosphate kinase: 100366867, 102810230.
- 5-Fluorodeoxyuridine triphosphate => 5-Fluorodeoxyuridine monophosphate. 5-Fluorodeoxyuridine triphosphate + H2O <=> 5-Fluorodeoxyuridine monophosphate + Diphosphate (R11896, EC 3.6.1.23). Catalysed by dUTP diphosphatase: 102800879.
- 5-Fluorodeoxyuridine monophosphate => 5-Fluorodeoxyuridine diphosphate. ATP + 5-Fluorodeoxyuridine monophosphate <=> ADP + 5-Fluorodeoxyuridine diphosphate (R11892, EC 2.7.4.14). Catalysed by UMP-CMP kinase: 100367240.
- 5-Fluorouridine diphosphate => 5-Fluorouridine triphosphate. ATP + 5-Fluorouridine diphosphate <=> ADP + 5-Fluorouridine triphosphate (R11894, EC 2.7.4.6). Catalysed by nucleoside-diphosphate kinase: 100366867, 102810230.
- Fluorouracil (JP19/USP/INN) <=> Floxuridine (USP/INN). 5-FU + 2-Deoxy-D-ribose 1-phosphate <=> 5-Fluorodeoxyuridine + Orthophosphate (R08230, EC 2.4.2.4). Catalysed by thymidine phosphorylase: 102810193.
- Floxuridine (USP/INN) => 5-Fluorodeoxyuridine monophosphate. 5-Fluorodeoxyuridine + ATP <=> 5-Fluorodeoxyuridine monophosphate + ADP (R08233, EC 2.7.1.21). Catalysed by thymidine kinase: 100367701, 100368622.
- Fluorouracil (JP19/USP/INN) => 5-Fluorouridine monophosphate. 5-FU + 5-Phospho-alpha-D-ribose 1-diphosphate <=> 5-Fluorouridine monophosphate + Diphosphate (R08231, EC 2.4.2.10). Catalysed by uridine monophosphate synthetase: 100367421.
- Mercaptopurine (INN) => 6-Thiourate. 6-Mercaptopurine + 2 H2O + 2 Oxygen <=> 6-Thiourate + 2 Hydrogen peroxide (R08235, EC 1.17.3.2). Catalysed by xanthine dehydrogenase/oxidase: 100367784, 100369948, 100370093, 100370241, 100371837, 100374085, 100374238, 100374711, 102807482, 102808189.
- Mercaptopurine (INN) => 6-Methylmercaptopurine. 6-Mercaptopurine + S-Adenosyl-L-methionine <=> 6-Methylmercaptopurine + S-Adenosyl-L-homocysteine (R08236, EC 2.1.1.67). Catalysed by thiopurine S-methyltransferase: 100369695, 100375429, 102808967, 102809337.
- 6-Methylmercaptopurine => 6-Methylthiopurine 5'-monophosphate ribonucleotide. 6-Methylmercaptopurine + 5-Phospho-alpha-D-ribose 1-diphosphate <=> 6-Methylthiopurine 5'-monophosphate ribonucleotide + Diphosphate (R08238, EC 2.4.2.8). Catalysed by hypoxanthine phosphoribosyltransferase: 102800729.
- Mercaptopurine (INN) => 6-Thioinosine-5'-monophosphate. 6-Mercaptopurine + 5-Phospho-alpha-D-ribose 1-diphosphate <=> 6-Thioinosine-5'-monophosphate + Diphosphate (R08237, EC 2.4.2.8). Catalysed by hypoxanthine phosphoribosyltransferase: 102800729.
- 6-Thioinosine-5'-monophosphate => 6-Methylthiopurine 5'-monophosphate ribonucleotide. 6-Thioinosine-5'-monophosphate + S-Adenosyl-L-methionine <=> 6-Methylthiopurine 5'-monophosphate ribonucleotide + S-Adenosyl-L-homocysteine (R08239, EC 2.1.1.67). Catalysed by thiopurine S-methyltransferase: 100369695, 100375429, 102808967, 102809337.
- 6-Thioinosine-5'-monophosphate => 6-Thioxanthine 5'-monophosphate. 6-Thioinosine-5'-monophosphate + NAD+ + H2O <=> 6-Thioxanthine 5'-monophosphate + NADH + H+ (R08240, EC 1.1.1.205). Catalysed by IMP dehydrogenase: 100367601.
- 6-Thioxanthine 5'-monophosphate => 6-Thioguanosine monophosphate. 6-Thioxanthine 5'-monophosphate + ATP + L-Glutamine + H2O <=> 6-Thioguanosine monophosphate + AMP + Diphosphate + L-Glutamate (R08244, EC 6.3.5.2). Catalysed by GMP synthase (glutamine-hydrolysing): GMPS (100372410).
- 6-Thioguanosine monophosphate => 6-Methylthioguanosine monophosphate. 6-Thioguanosine monophosphate + S-Adenosyl-L-methionine <=> 6-Methylthioguanosine monophosphate + S-Adenosyl-L-homocysteine (R08246, EC 2.1.1.67). Catalysed by thiopurine S-methyltransferase: 100369695, 100375429, 102808967, 102809337.
- 6-Mercaptopurine ribonucleoside triphosphate => 6-Thioinosine-5'-monophosphate. 6-Mercaptopurine ribonucleoside triphosphate + H2O <=> 6-Thioinosine-5'-monophosphate + Diphosphate (R08243, EC 3.6.1.66). Catalysed by XTP/dITP diphosphohydrolase: 102802438.
- Tioguanine (INN) => 6-Thioguanosine monophosphate. Thioguanine + 5-Phospho-alpha-D-ribose 1-diphosphate <=> 6-Thioguanosine monophosphate + Diphosphate (R08245, EC 2.4.2.8). Catalysed by hypoxanthine phosphoribosyltransferase: 102800729.
- Hepatotoxins => R-S-Glutathione. Hepatotoxins + Glutathione <=> R-S-Glutathione (R11905, EC 2.5.1.18). Catalysed by glutathione S-transferase: 100366676, 100366983, 100368687, 100369830, 100370282, 100371052, 100372268, 100373796, 100375214, 102801430, 102801546, 102801608, 102801660, 102802339, 102803077, 102805287, 102805394, 102806081, 102807002, 102807357, 102809695; glutathione S-transferase P: 100373058, 102807751.
- SN-38 => SN38 glucuronide. SN-38 + UDP-glucuronate <=> SN38 glucuronide + UDP (R08259, EC 2.4.1.17). Catalysed by glucuronosyltransferase: 100368205, 100369324, 100370780, 100372864, 100374389, 100375370, 100377966.
- SN38 glucuronide => SN-38. SN38 glucuronide + H2O <=> SN-38 + D-Glucuronate (R08260, EC 3.2.1.31). Catalysed by beta-glucuronidase: 100376732.

Name of this pathway: Drug metabolism - other enzymes - Saccoglossus kowalevskii (acorn worm)
KEGG pathway sko00983
Class: Metabolism > Xenobiotics biodegradation and metabolism
